Valine, leucine and isoleucine biosynthesis - Enterobacter dykesii
KEGG pathway edy00290
Organism: Enterobacter dykesii (Prokaryotes > Bacteria > Enterobacteria > Enterobacter)
Genes are placed on KEGG's reference pathway by orthology. The organism may not use every step.
Class: Metabolism > Amino acid metabolism

Valine/isoleucine biosynthesis, pyruvate => valine / 2-oxobutanoate => isoleucine (module M00019, complete in this genome)
(1) Pyruvate => (S)-2-Acetolactate. (S)-2-Acetolactate + CO2 <=> 2 Pyruvate (R00226, EC 2.2.1.6). Catalysed by acetolactate synthase I/II/III large subunit: ilvB (F0320_00135), ilvI (F0320_03235), alsS (F0320_05250), ilvG (F0320_20960); acetolactate synthase I/III small subunit: ilvN (F0320_00140), ilvN (F0320_03240); acetolactate synthase II small subunit: ilvM (F0320_20955).
(2) (S)-2-Acetolactate <=> 3-Hydroxy-3-methyl-2-oxobutanoic acid (R05071, EC 1.1.1.86). Catalysed by ketol-acid reductoisomerase: ilvC (F0320_20930).
(3) 3-Hydroxy-3-methyl-2-oxobutanoic acid <=> (R)-2,3-Dihydroxy-3-methylbutanoate. (R)-2,3-Dihydroxy-3-methylbutanoate + NADP+ <=> 3-Hydroxy-3-methyl-2-oxobutanoic acid + NADPH + H+ (R04440, EC 1.1.1.86). Catalysed by ketol-acid reductoisomerase: ilvC.
  Alternative to steps 2-3: (S)-2-Acetolactate => (R)-2,3-Dihydroxy-3-methylbutanoate. (R)-2,3-Dihydroxy-3-methylbutanoate + NADP+ <=> (S)-2-Acetolactate + NADPH + H+ (R04439, EC 1.1.1.86). Catalysed by ketol-acid reductoisomerase: ilvC.
(4) (R)-2,3-Dihydroxy-3-methylbutanoate => 3-Methyl-2-oxobutanoic acid. (R)-2,3-Dihydroxy-3-methylbutanoate <=> 3-Methyl-2-oxobutanoic acid + H2O (R04441, EC 4.2.1.9). Catalysed by dihydroxy-acid dehydratase: ilvD (F0320_20945).
(5) 3-Methyl-2-oxobutanoic acid => L-Valine. L-Valine + 2-Oxoglutarate <=> 3-Methyl-2-oxobutanoic acid + L-Glutamate (R01214, EC 2.6.1.42). Catalysed by branched-chain amino acid aminotransferase: ilvE (F0320_20950).
(6) New starting compound: 2-Oxobutanoate => (S)-2-Aceto-2-hydroxybutanoate. Pyruvate + 2-Oxobutanoate <=> (S)-2-Aceto-2-hydroxybutanoate + CO2 (R08648, EC 2.2.1.6). Catalysed by acetolactate synthase I/II/III large subunit: ilvB, ilvI, alsS, ilvG; acetolactate synthase I/III small subunit: ilvN; acetolactate synthase II small subunit: ilvM.
(7) (S)-2-Aceto-2-hydroxybutanoate <=> (R)-3-Hydroxy-3-methyl-2-oxopentanoate (R05069, EC 1.1.1.86). Catalysed by ketol-acid reductoisomerase: ilvC.
(8) (R)-3-Hydroxy-3-methyl-2-oxopentanoate <=> (R)-2,3-Dihydroxy-3-methylpentanoate. (R)-2,3-Dihydroxy-3-methylpentanoate + NADP+ <=> (R)-3-Hydroxy-3-methyl-2-oxopentanoate + NADPH + H+ (R05068, EC 1.1.1.86). Catalysed by ketol-acid reductoisomerase: ilvC.
(9) (R)-2,3-Dihydroxy-3-methylpentanoate => (S)-3-Methyl-2-oxopentanoic acid. (R)-2,3-Dihydroxy-3-methylpentanoate <=> (S)-3-Methyl-2-oxopentanoic acid + H2O (R05070, EC 4.2.1.9). Catalysed by dihydroxy-acid dehydratase: ilvD.
(10) (S)-3-Methyl-2-oxopentanoic acid => L-Isoleucine. L-Isoleucine + 2-Oxoglutarate <=> (S)-3-Methyl-2-oxopentanoic acid + L-Glutamate (R02199, EC 2.6.1.42). Catalysed by branched-chain amino acid aminotransferase: ilvE.

Leucine biosynthesis, 2-oxoisovalerate => 2-oxoisocaproate (module M00432, complete in this genome)
(1) 3-Methyl-2-oxobutanoic acid + Acetyl-CoA => alpha-Isopropylmalate. alpha-Isopropylmalate + CoA <=> Acetyl-CoA + 3-Methyl-2-oxobutanoic acid + H2O (R01213, EC 2.3.3.13). Catalysed by 2-isopropylmalate synthase: leuA (F0320_03225), leuA (F0320_16830).
(2) alpha-Isopropylmalate <=> (2R,3S)-3-Isopropylmalate. alpha-Isopropylmalate <=> 2-Isopropylmaleate + H2O (R03968, EC 4.2.1.33). Catalysed by 3-isopropylmalate/(R)-2-methylmalate dehydratase large subunit: leuC (F0320_03215); 3-isopropylmalate/(R)-2-methylmalate dehydratase small subunit: leuD (F0320_03210). Then: (2R,3S)-3-Isopropylmalate <=> 2-Isopropylmaleate + H2O (R04001, EC 4.2.1.33). Catalysed by 3-isopropylmalate/(R)-2-methylmalate dehydratase large subunit: leuC; 3-isopropylmalate/(R)-2-methylmalate dehydratase small subunit: leuD.
(3) (2R,3S)-3-Isopropylmalate => 4-Methyl-2-oxopentanoate. (2R,3S)-3-Isopropylmalate + NAD+ <=> (2S)-2-Isopropyl-3-oxosuccinate + NADH + H+ (R04426, EC 1.1.1.85). Catalysed by 3-isopropylmalate dehydrogenase: leuB (F0320_03220). Then: 4-Methyl-2-oxopentanoate + CO2 <=> (2S)-2-Isopropyl-3-oxosuccinate (R01652). Non-enzymatic.

Isoleucine biosynthesis, pyruvate => 2-oxobutanoate (module M00535, partly present)
(1) Pyruvate => (R)-2-Methylmalate. Reaction R07399. No gene is listed for this step.
(2) (R)-2-Methylmalate => 2-Methylmaleate. (R)-2-Methylmalate <=> 2-Methylmaleate + H2O (R03896, EC 4.2.1.35). Catalysed by 3-isopropylmalate/(R)-2-methylmalate dehydratase large subunit: leuC; 3-isopropylmalate/(R)-2-methylmalate dehydratase small subunit: leuD.
(3) 2-Methylmaleate => D-erythro-3-Methylmalate. 2-Methylmaleate + H2O <=> D-erythro-3-Methylmalate (R03898, EC 4.2.1.35). Catalysed by 3-isopropylmalate/(R)-2-methylmalate dehydratase large subunit: leuC; 3-isopropylmalate/(R)-2-methylmalate dehydratase small subunit: leuD.
(4) D-erythro-3-Methylmalate => 2-Oxobutanoate. 2-Oxobutanoate + CO2 + NADH + H+ <=> D-erythro-3-Methylmalate + NAD+ (R00994, EC 1.1.1.85). Catalysed by 3-isopropylmalate dehydrogenase: leuB.

Further reactions
  L-Threonine => 2-Oxobutanoate. L-Threonine <=> 2-Oxobutanoate + Ammonia (R00996, EC 4.3.1.19). Catalysed by threonine dehydratase: tdcB (F0320_18810), ilvA (F0320_20940).
  3-Methyl-2-oxobutanoic acid <=> L-Valine. L-Valine + Pyruvate <=> 3-Methyl-2-oxobutanoic acid + L-Alanine (R01215, EC 2.6.1.66). Catalysed by valine--pyruvate aminotransferase: avtA (F0320_00685); alanine-synthesizing transaminase: alaA (F0320_15040).
  L-Leucine <=> 4-Methyl-2-oxopentanoate. L-Leucine + 2-Oxoglutarate <=> 4-Methyl-2-oxopentanoate + L-Glutamate (R01090, EC 2.6.1.42). Catalysed by branched-chain amino acid aminotransferase: ilvE.

Modules complete in this genome
  Valine/isoleucine biosynthesis, pyruvate => valine / 2-oxobutanoate => isoleucine (M00019)
  Isoleucine biosynthesis, threonine => 2-oxobutanoate => isoleucine (M00570)
  Leucine biosynthesis, 2-oxoisovalerate => 2-oxoisocaproate (M00432)
